EMBL GEMs Salinimicrobium terrae DSM 17865: Cell Envelope Biosynthesis
Organism: Salinimicrobium terrae DSM 17865
104 reactions and 36 genes.
The model file names no subsystems; reactions are grouped by the subsystem or pathway that their identifiers have in BiGG, VMH, KEGG or MetaCyc, so a group may be only a fragment of its pathway.

1. 3-oxoacyl-[acyl-carrier-protein] reductase (n-C4:0), EC 1.1.1.100
   Acetoacetyl-ACP + H+ + Nicotinamide adenine dinucleotide phosphate - reduced <-> (3R)-3-Hydroxyacyl-[acyl-carrier protein] + Nicotinamide adenine dinucleotide phosphate  (cytosol)
   Genes: WP_029034861.1 or WP_029034893.1 or WP_029035432.1

2. 3-hydroxyacyl-[acyl-carrier-protein] dehydratase (n-C4:0), EC 4.2.1.58
   (3R)-3-Hydroxyacyl-[acyl-carrier protein] -> But-2-enoyl-[acyl-carrier protein] + H2O  (cytosol)
   Genes: WP_037324424.1

3. Enoyl-[acyl-carrier-protein] reductase (NADH) (n-C4:0), EC 2.3.1.-
   But-2-enoyl-[acyl-carrier protein] + H+ + Nicotinamide adenine dinucleotide - reduced -> Butyryl-ACP (n-C4:0ACP) + Nicotinamide adenine dinucleotide  (cytosol)
   Genes: WP_029034656.1

4. 3-oxoacyl-[acyl-carrier-protein] synthase (n-C6:0), EC 2.3.1.86
   Butyryl-ACP (n-C4:0ACP) + H+ + Malonyl-[acyl-carrier protein] -> 3-Oxohexanoyl-[acyl-carrier protein] + Acyl carrier protein + CO2  (cytosol)
   Genes: WP_029033036.1 or WP_029033085.1 or WP_029033137.1

5. 3-oxoacyl-[acyl-carrier-protein] reductase (n-C6:0), EC 2.3.1.86
   3-Oxohexanoyl-[acyl-carrier protein] + H+ + Nicotinamide adenine dinucleotide phosphate - reduced <-> (R)-3-Hydroxyhexanoyl-[acyl-carrier protein] + Nicotinamide adenine dinucleotide phosphate  (cytosol)
   Genes: WP_029034861.1 or WP_029034893.1 or WP_029035432.1

6. 3-hydroxyacyl-[acyl-carrier-protein] dehydratase (n-C6:0), EC 4.2.1.59
   (R)-3-Hydroxyhexanoyl-[acyl-carrier protein] -> H2O + Trans-Hex-2-enoyl-[acyl-carrier protein]  (cytosol)
   Genes: WP_037324424.1

7. Enoyl-[acyl-carrier-protein] reductase (NADH) (n-C6:0), EC 2.3.1.-
   H+ + Nicotinamide adenine dinucleotide - reduced + Trans-Hex-2-enoyl-[acyl-carrier protein] -> Hexanoyl-ACP (n-C6:0ACP) + Nicotinamide adenine dinucleotide  (cytosol)
   Genes: WP_029034656.1

8. 3-oxoacyl-[acyl-carrier-protein] synthase (n-C8:0), EC 2.3.1.86
   H+ + Hexanoyl-ACP (n-C6:0ACP) + Malonyl-[acyl-carrier protein] -> 3-Oxooctanoyl-[acyl-carrier protein] + Acyl carrier protein + CO2  (cytosol)
   Genes: WP_029033036.1 or WP_029033085.1 or WP_029033137.1

9. 3-oxoacyl-[acyl-carrier-protein] reductase (n-C8:0), EC 2.3.1.86
   3-Oxooctanoyl-[acyl-carrier protein] + H+ + Nicotinamide adenine dinucleotide phosphate - reduced <-> (R)-3-Hydroxyoctanoyl-[acyl-carrier protein] + Nicotinamide adenine dinucleotide phosphate  (cytosol)
   Genes: WP_029034861.1 or WP_029034893.1 or WP_029035432.1

10. 3-hydroxyacyl-[acyl-carrier-protein] dehydratase (n-C8:0), EC 4.2.1.59
   (R)-3-Hydroxyoctanoyl-[acyl-carrier protein] -> H2O + Trans-Oct-2-enoyl-[acyl-carrier protein]  (cytosol)
   Genes: WP_037324424.1

11. Enoyl-[acyl-carrier-protein] reductase (NADH) (n-C8:0), EC 2.3.1.-
   H+ + Nicotinamide adenine dinucleotide - reduced + Trans-Oct-2-enoyl-[acyl-carrier protein] -> Nicotinamide adenine dinucleotide + Octanoyl-ACP (n-C8:0ACP)  (cytosol)
   Genes: WP_029034656.1

12. 3-oxoacyl-[acyl-carrier-protein] synthase (n-C10:0), EC 2.3.1.86
   H+ + Malonyl-[acyl-carrier protein] + Octanoyl-ACP (n-C8:0ACP) -> 3-Oxodecanoyl-[acyl-carrier protein] + Acyl carrier protein + CO2  (cytosol)
   Genes: WP_029033036.1 or WP_029033085.1 or WP_029033137.1

13. 3-oxoacyl-[acyl-carrier-protein] reductase (n-C10:0), EC 2.3.1.86
   3-Oxodecanoyl-[acyl-carrier protein] + H+ + Nicotinamide adenine dinucleotide phosphate - reduced <-> (R)-3-Hydroxydecanoyl-[acyl-carrier protein] + Nicotinamide adenine dinucleotide phosphate  (cytosol)
   Genes: WP_029034861.1 or WP_029034893.1 or WP_029035432.1

14. 3-hydroxyacyl-[acyl-carrier-protein] dehydratase (n-C10:0), EC 4.2.1.59
   (R)-3-Hydroxydecanoyl-[acyl-carrier protein] -> H2O + Trans-Dec-2-enoyl-[acyl-carrier protein]  (cytosol)
   Genes: WP_037324424.1

15. Enoyl-[acyl-carrier-protein] reductase (NADH) (n-C10:0), EC 2.3.1.-
   H+ + Nicotinamide adenine dinucleotide - reduced + Trans-Dec-2-enoyl-[acyl-carrier protein] -> Decanoyl-ACP (n-C10:0ACP) + Nicotinamide adenine dinucleotide  (cytosol)
   Genes: WP_029034656.1

16. 3-oxoacyl-[acyl-carrier-protein] synthase (n-C12:0), EC 2.3.1.86
   Decanoyl-ACP (n-C10:0ACP) + H+ + Malonyl-[acyl-carrier protein] -> 3-Oxododecanoyl-[acyl-carrier protein] + Acyl carrier protein + CO2  (cytosol)
   Genes: WP_029033036.1 or WP_029033085.1 or WP_029033137.1

17. 3-oxoacyl-[acyl-carrier-protein] reductase (n-C12:0), EC 2.3.1.86
   3-Oxododecanoyl-[acyl-carrier protein] + H+ + Nicotinamide adenine dinucleotide phosphate - reduced <-> (R)-3-Hydroxydodecanoyl-[acyl-carrier protein] + Nicotinamide adenine dinucleotide phosphate  (cytosol)
   Genes: WP_029034861.1 or WP_029034893.1 or WP_029035432.1

18. 3-hydroxyacyl-[acyl-carrier-protein] dehydratase (n-C12:0), EC 4.2.1.59
   (R)-3-Hydroxydodecanoyl-[acyl-carrier protein] -> H2O + Trans-Dodec-2-enoyl-[acyl-carrier protein]  (cytosol)
   Genes: WP_037324424.1

19. Enoyl-[acyl-carrier-protein] reductase (NADH) (n-C12:0), EC 2.3.1.-
   H+ + Nicotinamide adenine dinucleotide - reduced + Trans-Dodec-2-enoyl-[acyl-carrier protein] -> Dodecanoyl-ACP (n-C12:0ACP) + Nicotinamide adenine dinucleotide  (cytosol)
   Genes: WP_029034656.1

20. 3-oxoacyl-[acyl-carrier-protein] synthase (n-C14:0), EC 2.3.1.86
   Dodecanoyl-ACP (n-C12:0ACP) + H+ + Malonyl-[acyl-carrier protein] -> 3-Oxotetradecanoyl-[acyl-carrier protein] + Acyl carrier protein + CO2  (cytosol)
   Genes: WP_029033036.1 or WP_029033085.1 or WP_029033137.1

21. 3-oxoacyl-[acyl-carrier-protein] reductase (n-C14:0), EC 2.3.1.86
   3-Oxotetradecanoyl-[acyl-carrier protein] + H+ + Nicotinamide adenine dinucleotide phosphate - reduced <-> (R)-3-Hydroxytetradecanoyl-[acyl-carrier protein] + Nicotinamide adenine dinucleotide phosphate  (cytosol)
   Genes: WP_029034861.1 or WP_029034893.1 or WP_029035432.1

22. 3-hydroxyacyl-[acyl-carrier-protein] dehydratase (n-C14:0), EC 4.2.1.59
   (R)-3-Hydroxytetradecanoyl-[acyl-carrier protein] -> H2O + Trans-Tetradec-2-enoyl-[acyl-carrier protein]  (cytosol)
   Genes: WP_037324424.1

23. Enoyl-[acyl-carrier-protein] reductase (NADH) (n-C14:0), EC 2.3.1.-
   H+ + Nicotinamide adenine dinucleotide - reduced + Trans-Tetradec-2-enoyl-[acyl-carrier protein] -> Myristoyl-ACP (n-C14:0ACP) + Nicotinamide adenine dinucleotide  (cytosol)
   Genes: WP_029034656.1

24. 3-oxoacyl-[acyl-carrier-protein] synthase (n-C16:0), EC 2.3.1.86
   H+ + Malonyl-[acyl-carrier protein] + Myristoyl-ACP (n-C14:0ACP) -> 3-Oxohexadecanoyl-[acyl-carrier protein] + Acyl carrier protein + CO2  (cytosol)
   Genes: WP_029033036.1 or WP_029033085.1 or WP_029033137.1

25. 3-oxoacyl-[acyl-carrier-protein] reductase (n-C16:0), EC 2.3.1.86
   3-Oxohexadecanoyl-[acyl-carrier protein] + H+ + Nicotinamide adenine dinucleotide phosphate - reduced <-> R-3-hydroxypalmitoyl-[acyl-carrier protein] + Nicotinamide adenine dinucleotide phosphate  (cytosol)
   Genes: WP_029034861.1 or WP_029034893.1 or WP_029035432.1

26. 3-hydroxyacyl-[acyl-carrier-protein] dehydratase (n-C16:0), EC 4.2.1.59
   R-3-hydroxypalmitoyl-[acyl-carrier protein] -> H2O + Trans-Hexadec-2-enoyl-[acyl-carrier protein]  (cytosol)
   Genes: WP_037324424.1

27. Enoyl-[acyl-carrier-protein] reductase (NADH) (n-C16:0), EC 1.3.1.9
   H+ + Nicotinamide adenine dinucleotide - reduced + Trans-Hexadec-2-enoyl-[acyl-carrier protein] -> Nicotinamide adenine dinucleotide + Palmitoyl-ACP (n-C16:0ACP)  (cytosol)
   Genes: WP_029034656.1

28. 3-oxoacyl-[acyl-carrier-protein] synthase (n-C18:0), EC 2.3.1.41
   H+ + Malonyl-[acyl-carrier protein] + Palmitoyl-ACP (n-C16:0ACP) -> 3-Oxooctadecanoyl-[acyl-carrier protein] + Acyl carrier protein + CO2  (cytosol)
   Genes: WP_029033036.1 or WP_029033085.1 or WP_029033137.1

29. 3-oxoacyl-[acyl-carrier-protein] reductase (n-C18:0), EC 1.1.1.100
   3-Oxooctadecanoyl-[acyl-carrier protein] + H+ + Nicotinamide adenine dinucleotide phosphate - reduced <-> (R)-3-Hydroxyoctadecanoyl-[acyl-carrier protein] + Nicotinamide adenine dinucleotide phosphate  (cytosol)
   Genes: WP_029034861.1 or WP_029034893.1 or WP_029035432.1

30. 3-hydroxyacyl-[acyl-carrier-protein] dehydratase (n-C18:0), EC 4.2.1.61
   (R)-3-Hydroxyoctadecanoyl-[acyl-carrier protein] -> H2O + Trans-octadec-2-enoyl-[acyl-carrier protein]  (cytosol)
   Genes: WP_037324424.1

31. Enoyl-[acyl-carrier-protein] reductase (NADH) (n-C18:0), EC 1.3.1.9
   H+ + Nicotinamide adenine dinucleotide - reduced + Trans-octadec-2-enoyl-[acyl-carrier protein] -> Nicotinamide adenine dinucleotide + Octadecanoyl-ACP (n-C18:0ACP)  (cytosol)
   Genes: WP_029034656.1

32. Enoyl-[acyl-carrier-protein] reductase (NADPH) (n-C18:0), EC 1.3.1.10
   H+ + Nicotinamide adenine dinucleotide phosphate - reduced + Trans-octadec-2-enoyl-[acyl-carrier protein] -> Nicotinamide adenine dinucleotide phosphate + Octadecanoyl-ACP (n-C18:0ACP)  (cytosol)
   Genes: WP_029034656.1

33. Acyl-[acyl-carrier-protein] synthetase  (n-C10:0), EC 6.2.1.20
   Acyl carrier protein + ATP + Decanoate (n-C10:0) -> AMP + Decanoyl-ACP (n-C10:0ACP) + Diphosphate  (cytosol)

34. Fatty-acyl-ACP hydrolase, EC 3.1.2.21
   Decanoyl-ACP (n-C10:0ACP) + H2O -> Acyl carrier protein + Decanoate (n-C10:0) + H+  (cytosol)
   Genes: WP_029033422.1

35. Fatty-acyl-ACP hydrolase, EC 3.1.2.14
   H2O + Palmitoyl-ACP (n-C16:0ACP) -> Acyl carrier protein + H+ + Hexadecanoate (n-C16:0)  (cytosol)
   Genes: WP_029033422.1

36. Enoyl-[acyl-carrier-protein] reductase (NADPH) (n-C16:0), EC 1.3.1.10
   H+ + Nicotinamide adenine dinucleotide phosphate - reduced + Trans-Hexadec-2-enoyl-[acyl-carrier protein] -> Nicotinamide adenine dinucleotide phosphate + Palmitoyl-ACP (n-C16:0ACP)  (cytosol)
   Genes: WP_029034656.1

37. Fatty-acyl-ACP hydrolase, EC 3.1.2.14
   H2O + Myristoyl-ACP (n-C14:0ACP) -> Acyl carrier protein + H+ + Tetradecanoate (n-C14:0)  (cytosol)
   Genes: WP_029033422.1

38. Enoyl-[acyl-carrier-protein] reductase (NADPH) (n-C14:0), EC 2.3.1.86
   H+ + Nicotinamide adenine dinucleotide phosphate - reduced + Trans-Tetradec-2-enoyl-[acyl-carrier protein] -> Myristoyl-ACP (n-C14:0ACP) + Nicotinamide adenine dinucleotide phosphate  (cytosol)
   Genes: WP_029034656.1

39. Enoyl-[acyl-carrier-protein] reductase (NADPH) (n-C12:0), EC 2.3.1.86
   H+ + Nicotinamide adenine dinucleotide phosphate - reduced + Trans-Dodec-2-enoyl-[acyl-carrier protein] -> Dodecanoyl-ACP (n-C12:0ACP) + Nicotinamide adenine dinucleotide phosphate  (cytosol)
   Genes: WP_029034656.1

40. Enoyl-[acyl-carrier-protein] reductase (NADPH) (n-C10:0), EC 2.3.1.86
   H+ + Nicotinamide adenine dinucleotide phosphate - reduced + Trans-Dec-2-enoyl-[acyl-carrier protein] -> Decanoyl-ACP (n-C10:0ACP) + Nicotinamide adenine dinucleotide phosphate  (cytosol)
   Genes: WP_029034656.1

41. Trans-2-decenoyl-ACP isomerase
   Trans-Dec-2-enoyl-[acyl-carrier protein] <-> Cis-dec-3-enoyl-[acyl-carrier protein] (n-C10:1)  (cytosol)
   Genes: WP_037324424.1

42. 3-oxoacyl-[acyl-carrier-protein] synthase (n-C12:1), EC 2.3.1.41
   Cis-dec-3-enoyl-[acyl-carrier protein] (n-C10:1) + H+ + Malonyl-[acyl-carrier protein] -> 3-oxo-cis-dodec-5-enoyl-[acyl-carrier protein] + Acyl carrier protein + CO2  (cytosol)
   Genes: WP_029033036.1 or WP_029033085.1 or WP_029033137.1

43. 3-oxoacyl-[acyl-carrier-protein] reductase (n-C12:1), EC 1.1.1.100
   3-oxo-cis-dodec-5-enoyl-[acyl-carrier protein] + H+ + Nicotinamide adenine dinucleotide phosphate - reduced -> (R)-3-hydroxy-cis-dodec-5-enoyl-[acyl-carrier protein] + Nicotinamide adenine dinucleotide phosphate  (cytosol)
   Genes: WP_029034861.1 or WP_029034893.1 or WP_029035432.1

44. 3-hydroxyacyl-[acyl-carrier-protein] dehydratase (n-C12:1), EC 4.2.1.61
   (R)-3-hydroxy-cis-dodec-5-enoyl-[acyl-carrier protein] -> H2O + Trans-3-cis-5-dodecenoyl-[acyl-carrier protein]  (cytosol)
   Genes: WP_037324424.1

45. Enoyl-[acyl-carrier-protein] reductase (NADH) (n-C12:1), EC 1.3.1.9
   H+ + Nicotinamide adenine dinucleotide - reduced + Trans-3-cis-5-dodecenoyl-[acyl-carrier protein] -> Cis-dodec-5-enoyl-[acyl-carrier protein] (n-C12:1) + Nicotinamide adenine dinucleotide  (cytosol)
   Genes: WP_029034656.1

46. 3-oxoacyl-[acyl-carrier-protein] synthase (n-C14:1), EC 2.3.1.41
   Cis-dodec-5-enoyl-[acyl-carrier protein] (n-C12:1) + H+ + Malonyl-[acyl-carrier protein] -> 3-oxo-cis-myristol-7-eoyl-[acyl-carrier protein] + Acyl carrier protein + CO2  (cytosol)
   Genes: WP_029033036.1 or WP_029033085.1 or WP_029033137.1

47. 3-oxoacyl-[acyl-carrier-protein] reductase (n-C14:1), EC 1.1.1.100
   3-oxo-cis-myristol-7-eoyl-[acyl-carrier protein] + H+ + Nicotinamide adenine dinucleotide phosphate - reduced -> (R)-3-hydroxy-cis-myristol-7-eoyl-[acyl-carrier protein] + Nicotinamide adenine dinucleotide phosphate  (cytosol)
   Genes: WP_029034861.1 or WP_029034893.1 or WP_029035432.1

48. 3-hydroxyacyl-[acyl-carrier-protein] dehydratase (n-C14:1), EC 4.2.1.61
   (R)-3-hydroxy-cis-myristol-7-eoyl-[acyl-carrier protein] -> H2O + Trans-3-cis-7-myristoleoyl-[acyl-carrier protein]  (cytosol)
   Genes: WP_037324424.1

49. Enoyl-[acyl-carrier-protein] reductase (NADH) (n-C14:1), EC 1.3.1.9
   H+ + Nicotinamide adenine dinucleotide - reduced + Trans-3-cis-7-myristoleoyl-[acyl-carrier protein] -> Nicotinamide adenine dinucleotide + Cis-tetradec-7-enoyl-[acyl-carrier protein] (n-C14:1)  (cytosol)
   Genes: WP_029034656.1

50. 3-oxoacyl-[acyl-carrier-protein] synthase (n-C16:1), EC 2.3.1.41
   H+ + Malonyl-[acyl-carrier protein] + Cis-tetradec-7-enoyl-[acyl-carrier protein] (n-C14:1) -> 3-oxo-cis-palm-9-eoyl-[acyl-carrier protein] + Acyl carrier protein + CO2  (cytosol)
   Genes: WP_029033036.1 or WP_029033085.1 or WP_029033137.1

51. 3-oxoacyl-[acyl-carrier-protein] reductase (n-C16:1), EC 1.1.1.100
   3-oxo-cis-palm-9-eoyl-[acyl-carrier protein] + H+ + Nicotinamide adenine dinucleotide phosphate - reduced -> (R)-3-hydroxy-cis-palm-9-eoyl-[acyl-carrier protein] + Nicotinamide adenine dinucleotide phosphate  (cytosol)
   Genes: WP_029034861.1 or WP_029034893.1 or WP_029035432.1

52. 3-hydroxyacyl-[acyl-carrier-protein] dehydratase (n-C16:1), EC 4.2.1.61
   (R)-3-hydroxy-cis-palm-9-eoyl-[acyl-carrier protein] -> H2O + Trans-3-cis-9-palmitoleoyl-[acyl-carrier protein]  (cytosol)
   Genes: WP_037324424.1

53. Enoyl-[acyl-carrier-protein] reductase (NADH) (n-C16:1), EC 1.3.1.9
   H+ + Nicotinamide adenine dinucleotide - reduced + Trans-3-cis-9-palmitoleoyl-[acyl-carrier protein] -> Cis-hexadec-9-enoyl-[acyl-carrier protein] (n-C16:1) + Nicotinamide adenine dinucleotide  (cytosol)
   Genes: WP_029034656.1

54. 3-oxoacyl-[acyl-carrier-protein] synthase (n-C18:1), EC 2.3.1.179
   H+ + Cis-hexadec-9-enoyl-[acyl-carrier protein] (n-C16:1) + Malonyl-[acyl-carrier protein] -> 3-oxo-cis-vacc-11-enoyl-[acyl-carrier protein] + Acyl carrier protein + CO2  (cytosol)
   Genes: WP_029033036.1 or WP_029033085.1 or WP_029033137.1

55. 3-oxoacyl-[acyl-carrier-protein] reductase (n-C18:1), EC 1.1.1.100
   3-oxo-cis-vacc-11-enoyl-[acyl-carrier protein] + H+ + Nicotinamide adenine dinucleotide phosphate - reduced -> (R)-3-hydroxy-cis-vacc-11-enoyl-[acyl-carrier protein] + Nicotinamide adenine dinucleotide phosphate  (cytosol)
   Genes: WP_029034861.1 or WP_029034893.1 or WP_029035432.1

56. 3-hydroxyacyl-[acyl-carrier-protein] dehydratase (n-C18:1), EC 4.2.1.61
   (R)-3-hydroxy-cis-vacc-11-enoyl-[acyl-carrier protein] -> H2O + Trans-3-cis-11-vacceoyl-[acyl-carrier protein]  (cytosol)
   Genes: WP_037324424.1

57. Enoyl-[acyl-carrier-protein] reductase (NADH) (n-C18:1), EC 1.3.1.9
   H+ + Nicotinamide adenine dinucleotide - reduced + Trans-3-cis-11-vacceoyl-[acyl-carrier protein] -> Nicotinamide adenine dinucleotide + Cis-octadec-11-enoyl-[acyl-carrier protein] (n-C18:1)  (cytosol)
   Genes: WP_029034656.1

58. Enoyl-[acyl-carrier-protein] reductase (NADPH) (n-C18:1), EC 1.3.1.10
   H+ + Nicotinamide adenine dinucleotide phosphate - reduced + Trans-3-cis-11-vacceoyl-[acyl-carrier protein] -> Nicotinamide adenine dinucleotide phosphate + Cis-octadec-11-enoyl-[acyl-carrier protein] (n-C18:1)  (cytosol)
   Genes: WP_029034656.1

59. Fatty-acyl-ACP hydrolase, EC 3.1.2.14
   H2O + Cis-hexadec-9-enoyl-[acyl-carrier protein] (n-C16:1) -> Acyl carrier protein + H+ + Hexadecenoate (n-C16:1)  (cytosol)
   Genes: WP_029033422.1

60. Enoyl-[acyl-carrier-protein] reductase (NADPH) (n-C16:1), EC 1.3.1.10
   H+ + Nicotinamide adenine dinucleotide phosphate - reduced + Trans-3-cis-9-palmitoleoyl-[acyl-carrier protein] -> Cis-hexadec-9-enoyl-[acyl-carrier protein] (n-C16:1) + Nicotinamide adenine dinucleotide phosphate  (cytosol)
   Genes: WP_029034656.1

61. Fatty-acyl-ACP hydrolase, EC 3.1.2.14
   H2O + Cis-tetradec-7-enoyl-[acyl-carrier protein] (n-C14:1) -> Acyl carrier protein + H+ + Tetradecenoate (n-C14:1)  (cytosol)
   Genes: WP_029033422.1

62. Enoyl-[acyl-carrier-protein] reductase (NADPH) (n-C14:1), EC 1.3.1.10
   H+ + Nicotinamide adenine dinucleotide phosphate - reduced + Trans-3-cis-7-myristoleoyl-[acyl-carrier protein] -> Nicotinamide adenine dinucleotide phosphate + Cis-tetradec-7-enoyl-[acyl-carrier protein] (n-C14:1)  (cytosol)
   Genes: WP_029034656.1

63. Enoyl-[acyl-carrier-protein] reductase (NADPH) (n-C12:1), EC 1.3.1.10
   H+ + Nicotinamide adenine dinucleotide phosphate - reduced + Trans-3-cis-5-dodecenoyl-[acyl-carrier protein] -> Cis-dodec-5-enoyl-[acyl-carrier protein] (n-C12:1) + Nicotinamide adenine dinucleotide phosphate  (cytosol)
   Genes: WP_029034656.1

64. Fatty-acyl-ACP hydrolase, EC 3.1.2.21
   H2O + Octanoyl-ACP (n-C8:0ACP) -> Acyl carrier protein + H+ + Octanoate (n-C8:0)  (cytosol)
   Genes: WP_029033422.1

65. Enoyl-[acyl-carrier-protein] reductase (NADPH) (n-C8:0), EC 2.3.1.86
   H+ + Nicotinamide adenine dinucleotide phosphate - reduced + Trans-Oct-2-enoyl-[acyl-carrier protein] -> Nicotinamide adenine dinucleotide phosphate + Octanoyl-ACP (n-C8:0ACP)  (cytosol)
   Genes: WP_029034656.1

66. Enoyl-[acyl-carrier-protein] reductase (NADPH) (n-C6:0), EC 2.3.1.86
   H+ + Nicotinamide adenine dinucleotide phosphate - reduced + Trans-Hex-2-enoyl-[acyl-carrier protein] -> Hexanoyl-ACP (n-C6:0ACP) + Nicotinamide adenine dinucleotide phosphate  (cytosol)
   Genes: WP_029034656.1

67. Enoyl-[acyl-carrier-protein] reductase (NADPH) (n-C4:0), EC 2.3.1.86
   But-2-enoyl-[acyl-carrier protein] + H+ + Nicotinamide adenine dinucleotide phosphate - reduced -> Butyryl-ACP (n-C4:0ACP) + Nicotinamide adenine dinucleotide phosphate  (cytosol)
   Genes: WP_029034656.1

68. D-alanine-D-alanine ligase (reversible), EC 6.3.2.4
   2 D-Alanine + ATP <-> ADP + D-Alanyl-D-alanine + H+ + Phosphate  (cytosol)
   Genes: WP_029035580.1

69. UDP-N-acetylmuramoyl-L-alanyl-D-glutamyl-meso-2,6-diaminopimeloyl-D-alanyl-D-alanine synthetase, EC 6.3.2.10
   D-Alanyl-D-alanine + ATP + UDP-N-acetylmuramoyl-L-alanyl-D-gamma-glutamyl-meso-2,6-diaminopimelate -> ADP + H+ + Phosphate + UDP-N-acetylmuramoyl-L-alanyl-D-glutamyl-meso-2,6-diaminopimeloyl-D-alanyl-D-alanine  (cytosol)
   Genes: WP_029035425.1

70. Phospho-N-acetylmuramoyl-pentapeptide-transferase (meso-2,6-diaminopimelate), EC 2.7.8.13
   Undecaprenyl phosphate + UDP-N-acetylmuramoyl-L-alanyl-D-glutamyl-meso-2,6-diaminopimeloyl-D-alanyl-D-alanine -> Undecaprenyl-diphospho-N-acetylmuramoyl-L-alanyl-D-glutamyl-meso-2,6-diaminopimeloyl-D-alanyl-D-alanine + UMP  (cytosol)
   Genes: WP_029035161.1

71. UDP-N-acetylglucosamine-N-acetylmuramyl-(pentapeptide)pyrophosphoryl-undecaprenol N-acetylglucosamine transferase, EC 2.4.1.227
   UDP-N-acetyl-D-glucosamine + Undecaprenyl-diphospho-N-acetylmuramoyl-L-alanyl-D-glutamyl-meso-2,6-diaminopimeloyl-D-alanyl-D-alanine -> H+ + Undecaprenyl-diphospho-N-acetylmuramoyl-(N-acetylglucosamine)-L-ala-D-glu-meso-2,6-diaminopimeloyl-D-ala-D-ala + UDP  (cytosol)
   Genes: WP_029035164.1

72. Fatty-acid-CoA thioesterase (tetradecanoate), EC 3.1.2.2
   H2O + Tetradecanoyl-CoA (n-C14:0CoA) -> Coenzyme A + H+ + Tetradecanoate (n-C14:0)  (cytosol)
   Genes: WP_029034330.1

73. Fatty-acid-CoA thioesterase (hexadecanoate), EC 3.1.2.22
   H2O + Palmitoyl-CoA (n-C16:0CoA) -> Coenzyme A + H+ + Hexadecanoate (n-C16:0)  (cytosol)
   Genes: WP_029034330.1

74. Fatty-acid-CoA ligase (dodecanoate transport via vectoral Co-A coupling)
   ATP [cytosol] + Coenzyme A [cytosol] + Dodecanoate (n-C12:0) [periplasm] + H+ [periplasm] -> AMP [cytosol] + Dodecanoyl-CoA (n-C12:0CoA) [cytosol] + H+ [cytosol] + Diphosphate [cytosol]

75. Fatty-acid-CoA ligase (tetradecenoate transport via vectoral Co-A coupling)
   ATP [cytosol] + Coenzyme A [cytosol] + H+ [periplasm] + Tetradecenoate (n-C14:1) [periplasm] -> AMP [cytosol] + H+ [cytosol] + Diphosphate [cytosol] + Tetradecenoyl-CoA (n-C14:1CoA) [cytosol]

76. Fatty-acid-CoA ligase (hexadecenoate transport via vectoral Co-A coupling)
   ATP [cytosol] + Coenzyme A [cytosol] + H+ [periplasm] + Hexadecenoate (n-C16:1) [periplasm] -> AMP [cytosol] + H+ [cytosol] + Hexadecenoyl-CoA (n-C16:1CoA) [cytosol] + Diphosphate [cytosol]

77. Fatty-acid-CoA thioesterase (hexadecenoate)
   H2O + Hexadecenoyl-CoA (n-C16:1CoA) -> Coenzyme A + H+ + Hexadecenoate (n-C16:1)  (cytosol)
   Genes: WP_029034330.1

78. Fatty-acid-CoA ligase (octadecanoate transport via vectoral Co-A coupling)
   ATP [cytosol] + Coenzyme A [cytosol] + H+ [periplasm] + Octadecanoate (n-C18:0) [periplasm] -> AMP [cytosol] + H+ [cytosol] + Diphosphate [cytosol] + Stearoyl-CoA (n-C18:0CoA) [cytosol]

79. Fatty-acid-CoA ligase (octadecenoate transport via vectoral Co-A coupling)
   ATP [cytosol] + Coenzyme A [cytosol] + H+ [periplasm] + Octadecenoate (n-C18:1) [periplasm] -> AMP [cytosol] + H+ [cytosol] + Octadecenoyl-CoA (n-C18:1CoA) [cytosol] + Diphosphate [cytosol]

80. Glucosamine-1-phosphate N-acetyltransferase, EC 2.3.1.157
   Acetyl-CoA + D-Glucosamine 1-phosphate -> N-Acetyl-D-glucosamine 1-phosphate + Coenzyme A + H+  (cytosol)
   Genes: WP_029034326.1

81. UDP-N-acetylglucosamine diphosphorylase, EC 2.7.7.23
   N-Acetyl-D-glucosamine 1-phosphate + H+ + UTP -> Diphosphate + UDP-N-acetyl-D-glucosamine  (cytosol)
   Genes: WP_029034326.1

82. UDP-N-acetylglucosamine 1-carboxyvinyltransferase, EC 2.5.1.7
   Phosphoenolpyruvate + UDP-N-acetyl-D-glucosamine -> Phosphate + UDP-N-acetyl-3-O-(1-carboxyvinyl)-D-glucosamine  (cytosol)
   Genes: WP_029033711.1

83. UDP-N-acetylenolpyruvoylglucosamine reductase, EC 1.3.1.98
   H+ + Nicotinamide adenine dinucleotide phosphate - reduced + UDP-N-acetyl-3-O-(1-carboxyvinyl)-D-glucosamine -> Nicotinamide adenine dinucleotide phosphate + UDP-N-acetylmuramate  (cytosol)
   Genes: WP_083961696.1

84. UDP-N-acetylmuramoyl-L-alanine synthetase, EC 6.3.2.8
   L-Alanine + ATP + UDP-N-acetylmuramate -> ADP + H+ + Phosphate + UDP-N-acetylmuramoyl-L-alanine  (cytosol)
   Genes: WP_029035165.1

85. UDP-N-acetylmuramoyl-L-alanyl-D-glutamate synthetase, EC 6.3.2.9
   ATP + D-Glutamate + UDP-N-acetylmuramoyl-L-alanine -> ADP + H+ + Phosphate + UDP-N-acetylmuramoyl-L-alanyl-D-glutamate  (cytosol)
   Genes: WP_051286448.1

86. UDP-N-acetylmuramoyl-L-alanyl-D-glutamyl-meso-2,6-diaminopimelate synthetase, EC 6.3.2.13
   Meso-2,6-Diaminoheptanedioate + ATP + UDP-N-acetylmuramoyl-L-alanyl-D-glutamate -> ADP + H+ + Phosphate + UDP-N-acetylmuramoyl-L-alanyl-D-gamma-glutamyl-meso-2,6-diaminopimelate  (cytosol)
   Genes: WP_029035160.1

87. Alpha-D-glucose cytidylyltransferase, EC 2.7.7.33
   CTP + D-Glucose 1-phosphate + H+ <-> Diphosphate + CDP-glucose  (cytosol)

88. CDP glucose 4 6 dehydratase, EC 4.2.1.45
   CDP-glucose -> H2O + CDP-4-dehydro-6-deoxy-D-glucose  (cytosol)

89. CDP 4 dehydro 6 deoxyglucose reductase
   H+ + Nicotinamide adenine dinucleotide - reduced + CDP-4-dehydro-6-deoxy-D-glucose -> H2O + Nicotinamide adenine dinucleotide + CDP-4-dehydro-3-6-dideoxy-D-glucose  (cytosol)

90. CDP abequose synthase
   H+ + Nicotinamide adenine dinucleotide - reduced + CDP-4-dehydro-3-6-dideoxy-D-glucose -> Nicotinamide adenine dinucleotide + CDP-abequose  (cytosol)

91. Glucose-1-phosphate thymidylyltransferase, EC 2.7.7.24
   DTTP + D-Glucose 1-phosphate + H+ -> DTDPglucose + Diphosphate  (cytosol)
   Genes: WP_029034296.1 or WP_029035333.1 or WP_029035379.1

92. DTDPglucose 4,6-dehydratase, EC 4.2.1.46
   DTDPglucose -> DTDP-4-dehydro-6-deoxy-D-glucose + H2O  (cytosol)
   Genes: WP_029034295.1 or WP_029034358.1 or WP_029035382.1 or WP_037324402.1

93. DTDP-4-dehydrorhamnose 3,5-epimerase, EC 5.1.3.13
   DTDP-4-dehydro-6-deoxy-D-glucose -> DTDP-4-dehydro-6-deoxy-L-mannose  (cytosol)
   Genes: WP_037324910.1

94. DTDP-4-dehydrorhamnose reductase, EC 1.1.1.133
   DTDP-4-dehydro-6-deoxy-L-mannose + H+ + Nicotinamide adenine dinucleotide phosphate - reduced -> DTDP-L-rhamnose + Nicotinamide adenine dinucleotide phosphate  (cytosol)
   Genes: WP_029034298.1

95. UTP-glucose-1-phosphate uridylyltransferase (irreversible), EC 2.7.7.9
   D-Glucose 1-phosphate + H+ + UTP -> Diphosphate + UDPglucose  (cytosol)
   Genes: WP_029034326.1

96. UDPglucose 6-dehydrogenase, EC 1.1.1.22
   H2O + 2 Nicotinamide adenine dinucleotide + UDPglucose -> 3 H+ + 2 Nicotinamide adenine dinucleotide - reduced + UDP-D-glucuronate  (cytosol)
   Genes: WP_051286480.1

97. Glutamine-fructose-6-phosphate transaminase, EC 2.6.1.16
   D-Fructose 6-phosphate + L-Glutamine -> D-Glucosamine 6-phosphate + L-Glutamate  (cytosol)
   Genes: WP_029033962.1

98. Phosphoglucosamine mutase, EC 5.4.2.10
   D-Glucosamine 1-phosphate <-> D-Glucosamine 6-phosphate  (cytosol)

99. Glutamate racemase, EC 5.1.1.3
   D-Glutamate <-> L-Glutamate  (cytosol)
   Genes: WP_029033216.1

100. Mannose-1-phosphate guanylyltransferase (GDP), EC 2.7.7.22
   GDP + H+ + D-Mannose 1-phosphate -> GDP-D-mannose + Phosphate  (cytosol)
   Genes: WP_029035338.1 or WP_029035434.1

101. O-antigen Acetyl-Transferase
   Acetyl-CoA + Undecaprenyl diphosphate galactose-rhamnose-mannose-abequose -> Coenzyme A + Undecaprenyl diphosphate galactose-rhamnose-mannose-abequose-acetyl  (cytosol)

102. Undecaprenyl-diphosphatase
   H2O + Undecaprenyl diphosphate -> H+ + Phosphate + Undecaprenyl phosphate  (cytosol)
   Genes: WP_029034023.1

103. Undecaprenyl phosphate 4-amino-4-deoxy L-arabinose synthase
   Undecaprenyl phosphate + Uridine 5''-diphospho-{beta}-4-deoxy-4-amino-L-arabinose -> Undecaprenyl phosphate-4-amino-4-deoxy-L-arabinose + UDP  (cytosol)
   Genes: WP_029033767.1

104. Undecaprenyl-diphosphatase (periplasm)
   H2O + Undecaprenyl diphosphate -> H+ + Phosphate + Undecaprenyl phosphate  (extracellular space)
   Genes: WP_029034023.1

Genes: WP_037324424.1, WP_029034861.1, WP_029034893.1, WP_029035432.1, WP_029033036.1, WP_029033085.1, WP_029033137.1, WP_029035580.1, WP_029034656.1, WP_029033422.1, WP_029034330.1, WP_029034326.1, WP_029034296.1, WP_029035333.1, WP_029035379.1, WP_029033962.1, WP_029033216.1, WP_029035338.1, WP_029035434.1, WP_029035161.1, WP_037324910.1, WP_029034298.1, WP_029034295.1, WP_029034358.1, WP_029035382.1, WP_037324402.1, WP_029035160.1, WP_029033711.1, WP_029035164.1, WP_051286448.1, WP_029035165.1, WP_083961696.1, WP_029034023.1, WP_051286480.1, WP_029035425.1, WP_029033767.1